Molybdopterin biosynthesis in Allofranklinella schreckenbergeri

Class: Cofactor biosynthesis. Proteins placed by automatic annotation (unreviewed entries).

Member: molybdopterin adenylyltransferase (EC 2.7.7.75). Genes: EBQ25_04965 (A0A3M6QBJ0)
  molybdopterin + ATP + H(+) = adenylyl-molybdopterin + diphosphate [RHEA:31331]
Member: molybdopterin molybdotransferase (EC 2.10.1.1). Genes: EBQ25_03880 (A0A3M6QCU4)
  adenylyl-molybdopterin + molybdate = Mo-molybdopterin + AMP + H(+) [RHEA:35047]
Member: GTP 3',8-cyclase (EC 4.1.99.22). Genes: moaA (EBQ25_04740, A0A3M6QB66)
  GTP + AH2 + S-adenosyl-L-methionine = (8S)-3',8-cyclo-7,8-dihydroguanosine 5'-triphosphate + 5'-deoxyadenosine + L-methionine + A + H(+) [RHEA:49576]
Member: cyclic pyranopterin monophosphate synthase (EC 4.6.1.17). Genes: moaC (EBQ25_11640, A0A3M6PZR6)
  (8S)-3',8-cyclo-7,8-dihydroguanosine 5'-triphosphate = cyclic pyranopterin phosphate + diphosphate [RHEA:49580]
